# Protein translocation

Organism: Lotus japonicus
Source: MapMan bin assignment (MapMan store resource 543)

Protein translocation > chloroplast (53):
- lotjagi1g1v0109400
- lotjagi1g1v0265900
- lotjagi1g1v0318200
- lotjagi1g1v0354500
- lotjagi1g1v0375800
- lotjagi1g1v0389900_lc
- lotjagi1g1v0653800
- lotjagi1g1v0674900_lc
- lotjagi1g1v0675200
- lotjagi1g1v0699200
- lotjagi1g1v0728300
- lotjagi1g1v0781600
- lotjagi2g1v0059700
- lotjagi2g1v0113100_lc
- lotjagi2g1v0139700
- lotjagi2g1v0139800
- lotjagi2g1v0250000
- lotjagi2g1v0371800
- lotjagi3g1v0003300
- lotjagi3g1v0020400
- lotjagi3g1v0173000
- lotjagi3g1v0197500
- lotjagi3g1v0285600
- lotjagi3g1v0299200
- lotjagi3g1v0330200
- lotjagi3g1v0347800
- lotjagi3g1v0362100
- lotjagi3g1v0377700
- lotjagi3g1v0440400
- lotjagi3g1v0488500
- lotjagi3g1v0505300
- lotjagi3g1v0523700
- lotjagi4g1v0249500
- lotjagi4g1v0278900
- lotjagi4g1v0288500
- lotjagi4g1v0341400
- lotjagi4g1v0369500
- lotjagi4g1v0385900
- lotjagi4g1v0427500
- lotjagi4g1v0464300
- lotjagi5g1v0059500
- lotjagi5g1v0063200
- lotjagi5g1v0272400
- lotjagi5g1v0298200
- lotjagi5g1v0298400
- lotjagi5g1v0333200
- lotjagi6g1v0047500
- lotjagi6g1v0097300
- lotjagi6g1v0163300
- lotjagi6g1v0198400
- lotjagi6g1v0202400
- q9b1k6
- ycf1

Protein translocation > mitochondrion (30):
lotjagi4g1v0081400, lotjagi3g1v0118100, lotjagi4g1v0459300, lotjagi3g1v0224800, lotjagi2g1v0224900, lotjagi5g1v0174400, lotjagi2g1v0128100, lotjagi3g1v0542300, lotjagi1g1v0017100, lotjagi2g1v0089400, lotjagi3g1v0028800, lotjagi3g1v0445500, lotjagi5g1v0213700, lotjagi6g1v0239700, lotjagi1g1v0724800, lotjagi5g1v0197900, lotjagi6g1v0332400, lotjagi6g1v0352400, g9jls1, lotjagi2g1v0373500, lotjagi1g1v0781600, lotjagi6g1v0078300, lotjagi6g1v0347600, lotjagi4g1v0035400, lotjagi4g1v0304200,
lotjagi5g1v0075600, lotjagi2g1v0178100, lotjagi6g1v0032200, lotjagi4g1v0041900, lotjagi2g1v0100900

Protein translocation > endoplasmic reticulum (27):
- lotjagi1g1v0070700
- lotjagi1g1v0112200
- lotjagi1g1v0160000
- lotjagi2g1v0321900
- lotjagi2g1v0355100
- lotjagi2g1v0434000
- lotjagi3g1v0007800
- lotjagi3g1v0204500
- lotjagi3g1v0355000
- lotjagi3g1v0363000
- lotjagi3g1v0375100
- lotjagi3g1v0456000
- lotjagi3g1v0469600
- lotjagi4g1v0068100
- lotjagi4g1v0113300
- lotjagi4g1v0135800
- lotjagi4g1v0288400
- lotjagi4g1v0312400
- lotjagi4g1v0360200
- lotjagi4g1v0363300
- lotjagi4g1v0421900
- lotjagi5g1v0175900
- lotjagi5g1v0278200
- lotjagi6g1v0077100_lc
- lotjagi6g1v0135800
- lotjagi6g1v0202600
- lotjagi6g1v0220000

Protein translocation > peroxisome (15):
lotjagi1g1v0180600, lotjagi1g1v0401300, lotjagi1g1v0644800, lotjagi1g1v0767600, lotjagi1g1v0784200, lotjagi3g1v0030000, lotjagi3g1v0191400, lotjagi3g1v0330100, lotjagi3g1v0368100, lotjagi3g1v0463300, lotjagi3g1v0501100_lc, lotjagi4g1v0086200, lotjagi4g1v0234700, lotjagi5g1v0046000, lotjagi6g1v0322600

Protein translocation > nucleus (64):
lotjagi1g1v0006600, lotjagi1g1v0009600, lotjagi1g1v0175100, lotjagi1g1v0289100, lotjagi1g1v0310400, lotjagi1g1v0386300, lotjagi1g1v0386600, lotjagi1g1v0420500_lc, lotjagi1g1v0443600, lotjagi1g1v0557800, lotjagi1g1v0580200, lotjagi1g1v0600000, lotjagi1g1v0637600, lotjagi1g1v0643800, lotjagi1g1v0656200, lotjagi1g1v0777300, lotjagi1g1v0785100, lotjagi1g1v0800700_lc, lotjagi2g1v0241300, lotjagi2g1v0285300, lotjagi2g1v0285500, lotjagi2g1v0397500, lotjagi2g1v0421100, lotjagi2g1v0440600, lotjagi2g1v0449000,
lotjagi3g1v0011200, lotjagi3g1v0015500, lotjagi3g1v0020500, lotjagi3g1v0131500, lotjagi3g1v0262400_lc, lotjagi3g1v0296200_lc, lotjagi3g1v0351500, lotjagi3g1v0381700, lotjagi3g1v0396900, lotjagi3g1v0411500, lotjagi3g1v0531200, lotjagi3g1v0538500, lotjagi3g1v0541000, lotjagi4g1v0242600, lotjagi4g1v0267000, lotjagi4g1v0291200, lotjagi4g1v0311900, lotjagi4g1v0336300, lotjagi4g1v0367000, lotjagi4g1v0376600, lotjagi4g1v0437800, lotjagi4g1v0457000, lotjagi5g1v0067400, lotjagi5g1v0076000, lotjagi5g1v0084300_lc,
lotjagi5g1v0090400_lc, lotjagi5g1v0167100, lotjagi5g1v0201600, lotjagi5g1v0228400, lotjagi5g1v0256400, lotjagi5g1v0286500, lotjagi5g1v0316600, lotjagi5g1v0350400, lotjagi6g1v0015800, lotjagi6g1v0073400, lotjagi6g1v0101800, lotjagi6g1v0255500, lotjagi6g1v0354700, lotjagi6g1v0360700

Protein translocation > plasmodesmata intercellular trafficking (3):
lotjagi1g1v0210000, lotjagi1g1v0447300, lotjagi4g1v0257100

Identifier: 23
Child terms with annotated genes: Protein translocation > chloroplast (53); Protein translocation > mitochondrion (30); Protein translocation > endoplasmic reticulum (27); Protein translocation > peroxisome (15); Protein translocation > nucleus (64); Protein translocation > plasmodesmata intercellular trafficking (3)
